Secondary metabolism

Organism: Vigna radiata
Source: Plant Reactome R-VRA-2744344; GO: secondary metabolite biosynthetic process (GO:0044550)

Inferred computationally, by protein orthology, from the curated rice pathway; names of forms and residue numbers follow that pathway's proteins.

Part of: Metabolism and regulation
Child pathways:
- 13-LOX and 13-HPL pathway
- Anthocyanin biosynthesis (delphinidin 3-O-glucoside)
- Anthocyanin biosynthesis (pelargonidin 3-O-glucoside, cyanidin 3-O-glucoside)
- Carotenoid biosynthesis
- Coumarin biosynthesis (via 2-coumarate)
- Divinyl ether biosynthesis II (13-LOX)
- Ent-kaurene biosynthesis
- Flavonoid biosynthesis
- Galactosylcyclitol biosynthesis
- Geranylgeranyldiphosphate biosynthesis II (plastidic)
- Hydroxycinnamic acid serotonin amides biosynthesis
- Kievitone biosynthesis
- Lactucaxanthin biosynthesis
- Leucodelphinidin biosynthesis
- Leucopelargonidin and leucocyanidin biosynthesis
- Linear furanocoumarin biosynthesis
- Lycopene catabolism
- Maackiain biosynthesis
- Medicarpin biosynthesis
- Mevalonate pathway
- Momilactone biosynthesis
- Monoterpene biosynthesis
- Oleoresin monoterpene volatiles biosynthesis
- Phaseic acid biosynthesis
- Phenylpropanoid biosynthesis, initial reactions
- Phenylpropanoid biosynthesis
- Phytic acid biosynthesis
- Pinobanksin biosynthesis
- Polyisoprenoid biosynthesis
- Resveratrol biosynthesis
- Salicylate biosynthesis
- Secologanin and strictosidine biosynthesis
- Sterol biosynthesis
- Suberin biosynthesis
- Tricin biosynthesis
- UDP-N-acetylgalactosamine biosynthesis
- Wighteone and luteone biosynthesis

Members (sub-pathways included) (93): LOC106752577, LOC106753331, LOC106753471, LOC106753918, LOC106753926, LOC106755252, LOC106755472, LOC106756179, LOC106756236, LOC106756354, LOC106756693, LOC106756729, LOC106756785, LOC106756954, LOC106757084, LOC106757236, LOC106758039, LOC106758053, LOC106759584, LOC106759766, LOC106759914, LOC106760016, LOC106760797, LOC106762491, LOC106762574, LOC106762582, LOC106762722, LOC106763453, LOC106763908, LOC106763955, LOC106763981, LOC106764066, LOC106764655, LOC106764727, LOC106764845, LOC106764951, LOC106765004, LOC106765025, LOC106765191, LOC106765657, LOC106765924, LOC106766401, LOC106766982, LOC106767139, LOC106767338, LOC106768313, LOC106768400, LOC106768634, LOC106768751, LOC106769088, LOC106769090, LOC106769334, LOC106769498, LOC106769598, LOC106769987, LOC106770449, LOC106770808, LOC106772401, LOC106772487, LOC106772596, LOC106772693, LOC106772893, LOC106773008, LOC106773575, LOC106774108, LOC106774416, LOC106774484, LOC106774964, LOC106775037, LOC106775283, LOC106775852, LOC106776378, LOC106776780, LOC106776942, LOC106777318, LOC106777775, LOC106777777, LOC106777796, LOC106777968, LOC106777984, LOC106778445, LOC106778742, LOC106780381, Vradi0154s00240, Vradi02g09920, Vradi0392s00010, Vradi07g13250, Vradi08g05870, Vradi08g16800, Vradi08g21800, Vradi09g08700, Vradi10g03920, Vradi10g09450